Organism: Mus musculus
Source: Rat Genome Database disease ontology annotations
Evidence codes: ISO sequence orthology

Genes annotated directly (6):
- Adamtsl2 (ADAMTS-like 2): ISO from CTD PMID:18677313
- Antxr2 (anthrax toxin receptor 2): ISO from CTD PMID:12973667
- Col1a1 (collagen, type I, alpha 1): treatment, ISO PMID:26097527
- Col3a1 (collagen, type III, alpha 1): treatment, ISO PMID:26097527
- Prg4 (proteoglycan 4 (megakaryocyte stimulating factor, articular superficial zone protein)): ISO from CTD PMID:10545950
- Slc26a2 (solute carrier family 26 (sulfate transporter), member 2): ISO PMID:21155763

Further genes annotated to more specific terms (47):
Mmp14, Piezo2, Chrng, Ddr2, Slc29a3, Gbe1, Scn1a, Zc4h2, Smc1a, Myh2, Emd, Col1a2, Pip5k1c, Arid1b, Chrnd, Selenon, Ttn, Slc27a4, Chrna1, Snapc4, Nfatc2, Tsen2, Fancg, Nalcn, Myhas,
Chd7, Zmpste24, Fbn1, Col6a3, Col4a2, Col12a1, Col6a2, Lmna, Col6a1, Fbn2, Smc3, Nsd2, Scarf2, Syne1, Nog, Myh3, Sun1, Trpv4, Fst, Kmt2a, Plod3, Map2k1

Disease: Contracture
Prolonged shortening of the muscle or other soft tissue around a joint, preventing movement of the joint.
Identifier: DOID:9006836
Synonyms: Contractures
Parent terms: is a muscular disease; is a arthropathy
Child terms with annotated genes: Bethlem myopathy (6); lethal congenital contracture syndrome 3 (1); restrictive dermopathy (4); Wieacker-Wolff syndrome (1); BCARD syndrome (1); X-linked Emery-Dreifuss muscular dystrophy 1 (3); contractures, pterygia, and spondylocarpotarsal fusion syndrome (4); Winchester syndrome (1); congenital myopathy 6 (3); congenital limbs-face contractures-hypotonia-developmental delay syndrome (2); histiocytosis-lymphadenopathy plus syndrome (1); stiff skin syndrome (1); congenital contractural arachnodactyly (2); Van den Ende-Gupta syndrome (1); Marden-Walker Syndrome (1); Warburg-Cinotti Syndrome (1); Hip Contracture (11); Wiedemann-Steiner syndrome (5); JOINT CONTRACTURES, OSTEOCHONDROMAS, AND B-CELL LYMPHOMA (1)
